MapMan bin: Lipid metabolism > lipid trafficking > endoplasmic reticulum-plastid lipid transfer > phospholipid transverse translocation > ALA-ALIS flippase complex
Species: Elaeis guineensis
Database: MapMan bin assignment (PLAZA 5.0)
Identifier: 5.8.2.1.1
Parent bin: Lipid metabolism > lipid trafficking > endoplasmic reticulum-plastid lipid transfer > phospholipid transverse translocation
Child terms with annotated genes: Lipid metabolism > lipid trafficking > endoplasmic reticulum-plastid lipid transfer > phospholipid transverse translocation > ALA-ALIS flippase complex > P4-type ATPase component ALA (13); Lipid metabolism > lipid trafficking > endoplasmic reticulum-plastid lipid transfer > phospholipid transverse translocation > ALA-ALIS flippase complex > regulatory component ALIS (4)

Lipid metabolism > lipid trafficking > endoplasmic reticulum-plastid lipid transfer > phospholipid transverse translocation > ALA-ALIS flippase complex > P4-type ATPase component ALA (13):
- p5.00_sc00063_p0053
- p5.00_sc00007_p0180
- p5.00_sc00001_p0076
- p5.00_sc00039_p0145
- p5.00_sc00033_p0128
- p5.00_sc00036_p0147
- p5.00_sc00490_p0002
- p5.00_sc00007_p0179
- p5.00_sc00008_p0250
- p5.00_sc00028_p0080
- p5.00_sc00177_p0001
- p5.00_sc00003_p0323
- p5.00_sc00003_p0322

Lipid metabolism > lipid trafficking > endoplasmic reticulum-plastid lipid transfer > phospholipid transverse translocation > ALA-ALIS flippase complex > regulatory component ALIS (4):
- p5.00_sc00042_p0152
- p5.00_sc00114_p0016
- p5.00_sc00010_p0160
- p5.00_sc00014_p0222
